EMBL GEMs Streptomyces mobaraensis NBRC 13819 DSM 40847: TCA cycle
Organism: Streptomyces mobaraensis NBRC 13819 DSM 40847
4 reactions and 4 genes.
The model file names no subsystems; reactions are grouped by the subsystem or pathway that their identifiers have in BiGG, VMH, KEGG or MetaCyc, so a group may be only a fragment of its pathway.

- 2-Oxoglutarate + CoA + H+ + Oxidized ferredoxin → CO2 + Succinyl-CoA + Reduced ferredoxin in the cytosol. 2-oxoglutarate synthase (rev) (EC 1.2.7.3), no gene assigned.
- ATP + Bicarbonate + Pyruvate → ADP + H+ + Oxaloacetate + Phosphate in the cytosol. Pyruvate carboxylase (EC 6.4.1.1), encoded by WP_004949305.1 or WP_004951447.1.
- NAD+ + Dihydrolipoamide → H+ + NADH + Lipoamide in the cytosol. Pyruvate dehydrogenase (dihydrolipoamide dehydrogenase) reversible (EC 1.8.1.4), encoded by WP_004940056.1 and WP_004943867.1.
- 2-Oxoglutarate + H+ + Lipoamide ⇌ CO2 + S Succinyldihydrolipoamide in the cytosol. Oxoglutarate dehydrogenase (lipoamide) (EC 1.2.4.2), no gene assigned.

Genes: WP_004949305.1, WP_004951447.1, WP_004940056.1, WP_004943867.1